A KEGG organism pathway
Organism: Thioclava electrotropha (Prokaryotes > Bacteria > Alphaproteobacteria > Thioclava)
Projected from a reference pathway through KEGG orthologs, so not all of it need apply to this organism.

[Genes]
* AKL02_003505: 5-formyltetrahydrofolate cyclo-ligase [K01934; EC 6.3.3.2]
* AKL02_005980: 5-formyltetrahydrofolate cyclo-ligase [K01934; EC 6.3.3.2]
* AKL02_017720: 5-formyltetrahydrofolate cyclo-ligase [K01934; EC 6.3.3.2]
* AKL02_017155: serine hydroxymethyltransferase [K00600; EC 2.1.2.1]
* AKL02_008645: homocysteine S-methyltransferase family protein [K00544; EC 2.1.1.5]
* bmt (AKL02_007595): betaine--homocysteine S-methyltransferase [K00548; EC 2.1.1.13]
* AKL02_011075: methyltetrahydrofolate cobalamin methyltransferase [K00548; EC 2.1.1.13]

This pathway is Folate transport and metabolism - Thioclava electrotropha.
KEGG pathway tec04981
Class: Organismal Systems > Digestive system
